Pathway: Tight junction - Gymnodraco acuticeps
KEGG pathway gacu04530
Organism: Gymnodraco acuticeps (Eukaryotes > Animals > Fishes > other Teleostei)
The steps and any description are KEGG's general ones. This genome's genes are matched to them by orthology.
Class: Cellular Processes > Cellular community - eukaryotes

Tight junctions (TJs) are essential for establishing a selectively permeable barrier to diffusion through the paracellular space between neighboring cells. TJs are composed of at least three types of transmembrane protein -occludin, claudin and junctional adhesion molecules (JAMs)- and a cytoplasmic 'plaque' consisting of many different proteins that form large complexes. These are proposed to be involved in junction assembly, barrier regulation, cell polarity, gene transcription, and other pathways.

[Interactions and regulation (reference wiring, genes placed by orthology)]
  crb3a binds pard6a/pard6gb/pard6b and pals1b/117563109 [MPP5].
  pard6a/pard6gb/pard6b binds pals1b/117563109 [MPP5] and prkci/prkcz.
  prkci/prkcz binds amot/amotl2a/117558437 [AMOTL].
  prkci/prkcz activates pard3aa/117560643 [PARD3] and llgl2/llgl1 by phosphorylation.
  amot/amotl2a/117558437 [AMOTL] inhibits arhgap17a/arhgap17b.
  arhgap17a/arhgap17b inhibits cdc42l group (cdc42l, 117542978 [CDC42], 117545363 [CDC42], 117559500 [CDC42]) and rac1a/rac1b.
  pard3aa/117560643 [PARD3] inhibits 117535378 [TIAM1]/117540368 [TIAM1].
  117535378 [TIAM1]/117540368 [TIAM1] activates rac1a/rac1b.
  llgl2/llgl1 binds 117542436 [DLG1]/117554692 [DLG1] and scrib.
  pals1b/117563109 [MPP5] binds mpp4b/117546872 [MPP4] and si:dkey-92j12.5/117558813 [MPDZ].
  si:dkey-92j12.5/117558813 [MPDZ] binds amot/amotl2a/117558437 [AMOTL].
  cdc42l group activates pard6a/pard6gb/pard6b.
  ppp2cab group (ppp2cab, ppp2r1bb, ppp2r2ca, ppp2r2aa, ppp2r2ba, ppp2r2d, 117535020 [PPP2C], 117556011 [PPP2C], 117539958 [PPP2R2], 117555917 [PPP2R2]) inhibits prkci/prkcz by dephosphorylation.
  nf2b/nf2a inhibits amot/amotl2a/117558437 [AMOTL].
  cldn2 group (cldn2, cldn15a, cldn8, cldn5b, cldn18, cldn1, cldn10a, cldn15la, cldni, cldnk, cldn7b, cldn12, cldn23a, cldnf, cldnj, cldn34a, cldn11a, cldn7a, cldn19, cldn5a, si:dkey-98f17.3, 117539156 [CLDN], 117540032 [CLDN], 117540096 [CLDN], 117540097 [CLDN], 117540098 [CLDN], 117540134 [CLDN], 117540135 [CLDN], 117540139 [CLDN], 117540140 [CLDN], 117540168 [CLDN], 117540212 [CLDN], 117540239 [CLDN], 117540243 [CLDN], zgc:110333, 117540370 [CLDN], 117544433 [CLDN], 117544436 [CLDN], 117544444 [CLDN], 117545389 [CLDN], si:busm1-52i16.2, si:ch211-181l5.2, 117546689 [CLDN], 117549865 [CLDN], 117555177 [CLDN], 117555606 [CLDN], 117555610 [CLDN], 117555611 [CLDN], 117555623 [CLDN], 117555652 [CLDN], 117555660 [CLDN], 117555661 [CLDN], si:dkey-221l4.11, 117556672 [CLDN], 117557733 [CLDN], 117559065 [CLDN], 117560117 [CLDN], 117561648 [CLDN], 117562693 [CLDN]) binds cldn2 group.
  cldn2 group binds tjp3, pard3aa/117560643 [PARD3] and tjp1b/tjp1a.
  tjp1b/tjp1a binds cgnb/cgna and cgnl1/117538922 [CGNL1].
  cgnb/cgna activates gata4.
  cgnb/cgna inhibits arhgef2a.
  arhgef2a activates rhoab group (rhoab, 117542099 [RHOA], 117545976 [RHOA], 117547686 [RHOA], 117551071 [RHOA]).
  rhoab group activates gata4.
  gata4 induces expression of cldn2 group.
  cgnl1/117538922 [CGNL1] inhibits arhgef2a.
  ocln1 group (ocln1, oclnb, oclna, si:ch73-61d6.3) binds ocln1 group.
  ocln1 group binds pard3aa/117560643 [PARD3] and tjp1b/tjp1a.
  f11r.1 group (f11r.1, jam2b, jam2a, jam3a, jam3b) binds f11r.1 group.
  f11r.1 group binds pard3aa/117560643 [PARD3] and tjp1b/tjp1a.
  popdc1 binds popdc1.
  popdc1 binds tjp1b/tjp1a.
  nedd4l ubiquitinates dlg3.
  marveld3/si:ch211-191a24.4 binds marveld3/si:ch211-191a24.4.
  cftr binds tjp1b/tjp1a and nherf1b/117540966 [SLC9A3R1].
  nherf1b/117540966 [SLC9A3R1] binds ezra group (ezra, ezrb, 117538077 [RDX], 117546884 [RDX], 117550760 [MSN], 117552940 [MSN]).
  ezra group binds actb1 group (actb1, 117534596 [ACTB_G1], 117534604 [ACTB_G1], 117534613 [ACTB_G1], 117534622 [ACTB_G1], 117535013 [ACTB_G1]).
  hspa4a/hspa4b inhibits tjp1b/tjp1a.
  mapk8b group (mapk8b, mapk8a, mapk10, mapk9) activates jun/june/117545557 [JUN] by phosphorylation.
  The complex of cdk4 + sympk binds cdk4.
  The complex of cdk4 + sympk activates ccnd1/117532640 [CCND1].
  The complex of cdk4 + sympk induces expression of pcna.
  The complex of cdk4 + sympk represses expression of erbb2 and runx1.
  Calcium cation activates map3k5/si:ch211-1i11.3.
  map3k5/si:ch211-1i11.3 activates map2k7.
  map2k7 activates mapk8b group.
  mapk8b group activates src/117539537 [SRC].
  src/117539537 [SRC] activates tjp1b/tjp1a and ocln1 group by phosphorylation.
  prkcea/117541597 [PRKCE] activates ezra group by phosphorylation.
  tjp1b/tjp1a binds hcls1/117533378 [CTTN] and vaspb.
  cgnb/cgna binds 117541781 [ARHGEF18]/117547211 [ARHGEF18].
  117541781 [ARHGEF18]/117547211 [ARHGEF18] activates rhoab group.
  rhoab group activates rock1/rock2a/117556533 [ROCK2].
  rock1/rock2a/117556533 [ROCK2] activates myl2b/myl2a.
  hcls1/117533378 [CTTN] binds arpc5b group (arpc5b, arpc4, arpc3, arpc1a, arpc1b, arpc2, 117535147 [ACTR2], 117542328 [ACTR2], zgc:101810, 117539357 [ACTR3], 117547588 [ACTR3], 117550656 [ACTR3], 117543712 [ARPC4], zgc:86896), actb1 group and wasb/117549328 [WHAMM].
  ppp2cab group inhibits ocln1 group by dephosphorylation.
  The complex of arpc5b group + actb1 group + wasb/117549328 [WHAMM] binds arpc5b group.
  rab13 inhibits prkacba group (prkacba, prkacbb, prkacab, 117548428 [PKA]).
  prkacba group activates vaspb by phosphorylation.
  igsf5b/117553081 [JAM4] binds igsf5b/117553081 [JAM4].
  igsf5b/117553081 [JAM4] binds magi1b/117542991 [AIP3].
  magi1b/117542991 [AIP3] binds 117556990 [SYNPO] and actn1/actn4.
  actn1/actn4 binds micall2a/117553438 [MICALL2].
  micall2a/117553438 [MICALL2] binds 117541114 [RAB8A]/117541921 [RAB8A]/117538970 [RAB8B] and rab13.
  prkci/prkcz inhibits epb41l4b by phosphorylation.
  prkci/prkcz binds pard6a/pard6gb/pard6b.
  prkci/prkcz activates stk11 by phosphorylation.
  epb41l4b activates 117541781 [ARHGEF18]/117547211 [ARHGEF18].
  stk11 activates prkaa2 group (prkaa2, prkaa1, prkab2, prkab1b, prkab1a, prkag3b, prkag3a, prkag1, 117542386 [PRKAG], 117550655 [PRKAG], 117558399 [PRKAG]) by phosphorylation.
  stk11 activates 117541781 [ARHGEF18]/117547211 [ARHGEF18].
  prkaa2 group indirectly activates myl2b/myl2a by phosphorylation.
  myl2b/myl2a activates myh11a group (myh11a, myl6, myl9b, myl12.2, myl12.1, 117537882 [MYH9s], 117537959 [MYH9s], 117556483 [MYH9s], 117557158 [MYH9s], 117557363 [MYH9s], zgc:153867).
  actb1 group binds 117556990 [SYNPO] and actn1/actn4.
  marveld2l/marveld2b/marveld2a binds marveld2l/marveld2b/marveld2a.
  marveld2l/marveld2b/marveld2a binds tjp1b/tjp1a and tuba8l3 group (tuba8l3, 117534575 [TUBA], 117534588 [TUBA], 117537368 [TUBA], 117537369 [TUBA], 117537370 [TUBA], 117537371 [TUBA], 117538346 [TUBA], 117538350 [TUBA], 117546437 [TUBA], 117547683 [TUBA], 117556578 [TUBA], 117561826 [TUBA], 117561828 [TUBA]).
  tuba8l3 group activates cdc42l group.
  cdc42l group activates wasb/117549328 [WHAMM].
  wasb/117549328 [WHAMM] binds arpc5b group and actb1 group.
  arpc5b group binds actb1 group.
  tjp1b/tjp1a binds tuba8l3 group.
  f11r.1 binds f11r.1.
  f11r.1 binds 117532975 [AF6].
  117532975 [AF6] binds tjp1b/tjp1a/117534963 [TJP2] and 117534181 [RAP1A].
  117534181 [RAP1A] indirectly activates itgb1a/117553685 [ITGB1].
  tjp1b/tjp1a/117534963 [TJP2] binds rapgef2.
  rapgef2 activates rap2c.
  rap2c inhibits rhoab group.
  f11r.1 binds rapgef6 and tjp1b/tjp1a/117534963 [TJP2].
  rapgef6 activates 117534181 [RAP1A].

[Genes]
  mapk8b (117532364): LOW QUALITY PROTEIN: mitogen-activated protein kinase 8 [K04440; EC 2.7.11.24]
  stk11 (117532607): serine/threonine-protein kinase STK11 isoform X1 [K07298; EC 2.7.11.1]
  117532640: G1/S-specific cyclin-D1 [K04503]
  prkab2 (117532696): 5'-AMP-activated protein kinase subunit beta-2 [K07199]
  ocln1 (117532748): occludin isoform X1 [K06088]
  marveld2l (117532778): occludin/ELL domain-containing protein 1 [K17291]
  popdc1 (117532941): blood vessel epicardial substance [K21108]
  117532975: afadin [K05702]
  pard6a (117533213): partitioning defective 6 homolog alpha isoform X1 [K06093]
  marveld3 (117533250): MARVEL domain-containing protein 3 [K21099]
  cgnl1 (117533285): cingulin-like protein 1 [K21110]
  117533378: src substrate protein p85-like isoform X1 [K06106]
  myl9b (117533412): myosin regulatory light polypeptide 9b [K12755]
  actn1 (117533773): alpha-actinin-1 [K05699]
  gata4 (117533810): transcription factor GATA-4 [K09183]
  jam3a (117533889): junctional adhesion molecule C [K06785]
  arpc3 (117534072): actin-related protein 2/3 complex subunit 3 [K05756]
  117534181: Ras-related protein Rap-1A [K04353]
  cdk4 (117534213): cyclin-dependent kinase 4 [K02089; EC 2.7.11.22]
  cldn2 (117534531): LOW QUALITY PROTEIN: claudin-2 [K06087]
  117534575: tubulin alpha chain-like [K07374]
  117534588: tubulin alpha chain-like [K07374]
  117534596: actin, cytoplasmic 1-like [K05692]
  117534604: actin, cytoplasmic 1 [K05692]
  117534613: actin, cytoplasmic 1-like [K05692]
  117534622: actin, cytoplasmic 1-like [K05692]
  map3k5 (117534861): LOW QUALITY PROTEIN: mitogen-activated protein kinase kinase kinase 5 [K04426; EC 2.7.11.25]
  magi1b (117534935): membrane-associated guanylate kinase, WW and PDZ domain-containing protein 1b [K05631]
  117534963: tight junction protein 2 [K06098]
  117535013: actin beta/gamma 1 [K05692]
  117535020: serine/threonine-protein phosphatase 2A catalytic subunit beta isoform [K04382; EC 3.1.3.16]
  117535147: actin-related protein 2-B [K17260]
  117535378: T-lymphoma invasion and metastasis-inducing protein 1 [K05731]
  si:dkey-98f17.3 (117535784): putative claudin-24 [K06087]
  arhgap17a (117536065): rho GTPase-activating protein 17a isoform X1 [K20638]
  pard6gb (117536185): par-6 family cell polarity regulator gamma b [K06093]
  mapk8a (117536791): mitogen-activated protein kinase 8 isoform X1 [K04440; EC 2.7.11.24]
  sympk (117536964): symplekin [K06100]
  arhgef2a (117537018): rho guanine nucleotide exchange factor 1a isoform X1 [K12791]
  myh11a (117537244): LOW QUALITY PROTEIN: myosin-11a [K10352]
  117537368: tubulin alpha chain-like [K07374]
  117537369: tubulin alpha-1B chain-like isoform X1 [K07374]
  117537370: tubulin alpha-1B chain [K07374]
  117537371: tubulin alpha-1B chain-like [K07374]
  src (117537386): proto-oncogene tyrosine-protein kinase Src isoform X1 [K05704; EC 2.7.10.2]
  dlg3 (117537577): LOW QUALITY PROTEIN: disks large homolog 3 [K21098]
  rap2c (117537656): ras-related protein Rap-2c [K07839]
  117537882: myosin-9-like isoform X1 [K10352]
  map2k7 (117537936): dual specificity mitogen-activated protein kinase kinase 7 isoform X1 [K04431; EC 2.7.12.2]
  117537959: myosin-10 isoform X1 [K10352]
  si:dkey-92j12.5 (117537983): LOW QUALITY PROTEIN: multiple PDZ domain protein [K06095]
  117538077: radixin [K05762]
  tuba8l3 (117538345): tubulin, alpha 8 like 3 [K07374]
  117538346: tubulin alpha chain-like [K07374]
  117538350: tubulin alpha chain-like [K07374]
  tjp1b (117538858): LOW QUALITY PROTEIN: tight junction protein ZO-1 [K05701]
  117538922: cingulin-like protein 1 [K21110]
  117538970: ras-related protein Rab-8B [K07902]
  myl2b (117539054): myosin, light chain 2b, regulatory, cardiac, slow [K10351]
  117539156: claudin-11-like [K06087]
  cldn15a (117539227): claudin-15a [K06087]
  mpp4b (117539269): MAGUK p55 subfamily member 4 isoform X1 [K21109]
  117539357: actin-related protein 3 [K18584]
  117539537: proto-oncogene tyrosine-protein kinase Src-like isoform X1 [K05704; EC 2.7.10.2]
  rock2a (117539718): LOW QUALITY PROTEIN: rho-associated protein kinase 2 [K17388; EC 2.7.11.39]
  117539958: serine/threonine-protein phosphatase 2A 55 kDa regulatory subunit B alpha isoform [K04354]
  117540032: claudin-4-like [K06087]
  rapgef6 (117540088): rap guanine nucleotide exchange factor 6 isoform X1 [K08020]
  117540096: claudin-like protein ZF-A89 [K06087]
  117540097: claudin-4-like [K06087]
  117540098: claudin-4-like [K06087]
  117540134: claudin-like protein ZF-A89 [K06087]
  117540135: claudin-like protein ZF-A89 [K06087]
  117540139: claudin-4-like [K06087]
  117540140: claudin-4-like [K06087]
  nf2b (117540164): neurofibromin 2b (merlin) [K16684]
  ppp2cab (117540167): serine/threonine-protein phosphatase 2A catalytic subunit alpha isoform [K04382; EC 3.1.3.16]
  117540168: claudin-3-like [K06087]
  hspa4a (117540194): heat shock 70 kDa protein 4a [K09489]
  117540212: claudin-4-like [K06087]
  117540239: claudin-4-like [K06087]
  117540243: claudin-like protein ZF-A89 [K06087]
  cldn8 (117540361): claudin-8 [K06087]
  117540368: T-lymphoma invasion and metastasis-inducing protein 1 [K05731]
  zgc:110333 (117540369): claudin-8 [K06087]
  117540370: claudin-17-like [K06087]
  117540966: sodium/hydrogen exchange regulatory cofactor NHE-RF1 [K13365]
  rab13 (117541017): ras-related protein Rab-13 [K06109]
  117541114: ras-related protein Rab-8A [K07901]
  oclnb (117541183): occludin b [K06088]
  marveld2b (117541203): MARVEL domain-containing protein 2b [K17291]
  cftr (117541242): cystic fibrosis transmembrane conductance regulator [K05031; EC 5.6.1.6]
  cldn5b (117541276): claudin-5b [K06087]
  si:ch73-61d6.3 (117541324): occludin isoform X1 [K06088]
  prkci (117541396): protein kinase C iota type [K06069; EC 2.7.11.13]
  prkcz (117541505): protein kinase C zeta type [K18952; EC 2.7.11.13]
  117541597: novel protein kinase C epsilon type [K18050; EC 2.7.11.13]
  rhoab (117541780): rho-related GTP-binding protein RhoA-B [K04513]
  117541781: rho guanine nucleotide exchange factor 18-like isoform X1 [K21066]
  zgc:153867 (117541789): myosin light polypeptide 6 [K12751]
  cacna1db (117541859): LOW QUALITY PROTEIN: voltage-dependent L-type calcium channel subunit alpha-1D [K04851]
  117541921: ras-related protein Rab-8A-like [K07901]
  117542099: rho-related GTP-binding protein RhoA-D [K04513]
  myl12.2 (117542174): myosin, light chain 12, genome duplicate 2 isoform X1 [K12757]
  117542328: actin-related protein 2-B-like [K17260]
  117542386: 5'-AMP-activated protein kinase, regulatory gamma subunit [K07200]
  117542436: disks large protein 1 [K12076]
  arpc5b (117542441): actin-related protein 2/3 complex subunit 5b [K05754]
  cgnb (117542620): cingulin isoform X1 [K06102]
  117542978: cell division control protein 42 homolog isoform X1 [K04393]
  117542991: atrophin-1 interacting protein 3 (BAI1-associated protein 1) [K05631]
  ppp2r2ca (117543430): protein phosphatase 2, regulatory subunit B, gamma a [K04354]
  117543712: actin-related protein 2/3 complex subunit 4-like [K05755]
  ppp2r2aa (117543904): serine/threonine-protein phosphatase 2A 55 kDa regulatory subunit B alpha isoform [K04354]
  prkab1b (117543963): 5'-AMP-activated protein kinase subunit beta-1b [K07199]
  nherf1b (117544124): Na(+)/H(+) exchange regulatory cofactor NHE-RF1 [K13365]
  prkcea (117544213): protein kinase C epsilon type [K18050; EC 2.7.11.13]
  117544433: claudin-10-like [K06087]
  117544436: claudin-10-like [K06087]
  117544444: claudin-10-like [K06087]
  jam2b (117544539): junctional adhesion molecule 2b [K06735]
  prkag3b (117544566): 5'-AMP-activated protein kinase subunit gamma-3b [K07200]
  myl12.1 (117544682): myosin, light chain 12, genome duplicate 1 [K12757]
  scrib (117544777): protein scribble homolog isoform X1 [K16175]
  rac1a (117544903): ras-related C3 botulinum toxin substrate 1 isoform X1 [K04392]
  erbb2 (117544977): receptor tyrosine-protein kinase erbB-2 isoform X1 [K05083; EC 2.7.10.1]
  ppp2r2ba (117545207): serine/threonine-protein phosphatase 2A 55 kDa regulatory subunit B beta isoform isoform X1 [K04354]
  amot (117545345): angiomotin isoform X1 [K16819]
  117545363: cell division control protein 42 homolog [K04393]
  117545389: claudin-4 [K06087]
  cldn18 (117545504): claudin-18 [K06087]
  cldn1 (117545505): claudin-1 [K06087]
  117545557: transcription factor AP-1-like [K04448]
  117545976: rho-related GTP-binding protein RhoA-C-like [K04513]
  117546437: tubulin alpha-1B chain-like [K07374]
  cldn10a (117546565): claudin-10a [K06087]
  runx1 (117546623): runt-related transcription factor 1 isoform X1 [K08367]
  arpc2 (117546642): actin-related protein 2/3 complex subunit 2 [K05758]
  si:busm1-52i16.2 (117546686): claudin-10 [K06087]
  si:ch211-181l5.2 (117546687): claudin-10 [K06087]
  117546689: claudin-10-like [K06087]
  117546872: MAGUK p55 subfamily member 4-like [K21109]
  117546884: radixin isoform X1 [K05762]
  prkag3a (117546918): 5'-AMP-activated protein kinase subunit gamma-1 [K07200]
  jam2a (117546941): junctional adhesion molecule 2a isoform X1 [K06735]
  tjp1a (117546946): LOW QUALITY PROTEIN: tight junction protein ZO-1 [K05701]
  cldn15la (117547201): LOW QUALITY PROTEIN: claudin 15-like a [K06087]
  117547211: LOW QUALITY PROTEIN: rho guanine nucleotide exchange factor 18-like [K21066]
  wasb (117547451): LOW QUALITY PROTEIN: WASP actin nucleation promoting factor b [K05747]
  117547588: actin-related protein 3-like isoform X1 [K18584]
  117547683: tubulin alpha chain-like [K07374]
  117547686: rho-related GTP-binding protein RhoA-C [K04513]
  pard6b (117547727): partitioning defective 6 homolog beta [K06093]
  cacna1da (117548197): calcium channel, voltage-dependent, L type, alpha 1D subunit, a isoform X1 [K04851]
  rac1b (117548381): ras-related C3 botulinum toxin substrate 1b [K04392]
  crb3a (117548426): protein crumbs homolog 3a [K06090]
  117548428: protein kinase A [K04345; EC 2.7.11.11]
  cldni (117548670): claudin i [K06087]
  cldnk (117548701): claudin k [K06087]
  micall2a (117548709): MICAL-like protein 2a isoform X1 [K21068]
  arhgap17b (117548722): rho GTPase-activating protein 17b isoform X1 [K20638]
  ezra (117549035): ezrin a [K08007]
  117549328: WASP homolog-associated protein with actin, membranes and microtubules [K20479]
  llgl2 (117549768): LLGL scribble cell polarity complex component 2 [K06094]
  117549865: claudin-20 [K06087]
  pard3aa (117550227): partitioning defective 3 homolog isoform X1 [K04237]
  itgb1a (117550231): integrin beta-1a isoform X1 [K05719]
  117550655: 5'-AMP-activated protein kinase, regulatory gamma subunit [K07200]
  117550656: actin-related protein 3-like isoform X1 [K18584]
  117550760: radixin-like isoform X1 [K05763]
  prkag1 (117551055): 5'-AMP-activated protein kinase subunit gamma-1 [K07200]
  arpc4 (117551057): actin-related protein 2/3 complex subunit 4 [K05755]
  117551071: rho-related GTP-binding protein RhoA-B [K04513]
  myl6 (117551085): myosin light polypeptide 6 [K12751]
  nedd4l (117551252): E3 ubiquitin-protein ligase NEDD4-like isoform X1 [K13305; EC 2.3.2.26]
  mapk10 (117551262): mitogen-activated protein kinase 10 isoform X1 [K04440; EC 2.7.11.24]
  marveld2a (117551327): MARVEL domain-containing protein 2 [K17291]
  oclna (117551333): occludin [K06088]
  zgc:86896 (117551499): actin-related protein 2/3 complex subunit 1A-A [K05757]
  igsf5b (117551637): LOW QUALITY PROTEIN: immunoglobulin superfamily member 5 [K06786]
  vaspb (117551692): vasodilator-stimulated phosphoprotein isoform X1 [K06274]
  cdc42l (117551817): cell division cycle 42, like [K04393]
  nf2a (117552072): neurofibromin 2a (merlin) isoform X1 [K16684]
  ppp2r1bb (117552197): serine/threonine-protein phosphatase 2A 65 kDa regulatory subunit A beta isoform [K03456]
  jam3b (117552911): junctional adhesion molecule 3B [K06785]
  cldn7b (117552937): claudin-7-B [K06087]
  117552940: moesin-like isoform X1 [K05763]
  117553081: junctional adhesion molecule 4 [K06786]
  llgl1 (117553379): lethal(2) giant larvae protein homolog 1 [K06094]
  117553438: MICAL-like protein 1 isoform X1 [K21068]
  rapgef2 (117553597): LOW QUALITY PROTEIN: rap guanine nucleotide exchange factor 2 [K08018]
  117553685: integrin beta-1-like [K05719]
  cldn12 (117553980): claudin-12 [K06087]
  epb41l4b (117554050): band 4.1-like protein 4B isoform X1 [K21111]
  cgna (117554070): cingulin [K06102]
  117554692: disks large protein 1 [K12076]
  cldn23a (117554752): claudin-23 [K06087]
  prkab1a (117554928): 5'-AMP-activated protein kinase subunit beta-1a [K07199]
  tjp3 (117555068): tight junction protein ZO-3 isoform X1 [K06097]
  prkaa2 (117555089): 5'-AMP-activated protein kinase catalytic subunit alpha-2 [K07198; EC 2.7.11.31]
  prkacba (117555105): protein kinase, cAMP-dependent, catalytic, beta a isoform X1 [K04345; EC 2.7.11.11]
  117555177: claudin-1-like [K06087]
  jun (117555214): transcription factor AP-1 [K04448]
  zgc:101810 (117555489): actin-related protein 2 [K17260]
  cldnf (117555605): claudin f [K06087]
  117555606: claudin-4-like [K06087]
  cldnj (117555607): claudin j [K06087]
  117555610: claudin-4-like [K06087]
  117555611: claudin-4-like [K06087]
  117555623: claudin-4 [K06087]
  117555652: claudin-3-like [K06087]
  117555660: claudin-4-like [K06087]
  117555661: claudin-3-like [K06087]
  117555917: serine/threonine-protein phosphatase 2A 55 kDa regulatory subunit B beta isoform isoform X1 [K04354]
  mapk9 (117555963): mitogen-activated protein kinase 9 [K04440; EC 2.7.11.24]
  117556011: serine/threonine-protein phosphatase 2A catalytic subunit alpha isoform-like [K04382; EC 3.1.3.16]
  hspa4b (117556037): heat shock 70 kDa protein 4b isoform X1 [K09489]
  arpc1a (117556212): actin-related protein 2/3 complex subunit 1A [K05757]
  arpc1b (117556221): actin-related protein 2/3 complex subunit 1B [K05757]
  actb1 (117556245): actin, cytoplasmic 1 [K05692]
  si:dkey-221l4.11 (117556431): claudin-23 [K06087]
  117556483: myosin-9-like [K10352]
  117556533: Rho-associated protein kinase 2 [K17388; EC 2.7.11.39]
  117556578: tubulin alpha-1C chain-like [K07374]
  cldn34a (117556668): claudin-34 [K06087]
  117556672: putative claudin-24 [K06087]
  117556990: synaptopodin [K21112]
  actn4 (117557093): alpha-actinin-4 isoform X1 [K05699]
  117557158: myosin-11-like isoform X1 [K10352]
  si:ch211-1i11.3 (117557197): mitogen-activated protein kinase kinase kinase 5 [K04426; EC 2.7.11.25]
  dlg2 (117557217): LOW QUALITY PROTEIN: disks large homolog 2 [K12075]
  ccnd1 (117557335): G1/S-specific cyclin-D1 [K04503]
  117557363: myosin-9-like [K10352]
  june (117557427): LOW QUALITY PROTEIN: junE proto-oncogene, AP-1 transcription factor subunit [K04448]
  117557733: claudin-22-like [K06087]
  prkacbb (117558377): protein kinase, cAMP-dependent, catalytic, beta b [K04345; EC 2.7.11.11]
  117558399: 5'-AMP-activated protein kinase, regulatory gamma subunit [K07200]
  117558437: angiomotin like [K06104]
  rock1 (117558492): rho-associated protein kinase 1 isoform X1 [K04514; EC 2.7.11.39]
  117558813: multiple PDZ domain protein [K06095]
  cldn11a (117558834): claudin-11a [K06087]
  amotl2a (117559056): angiomotin-like 2a isoform X1 [K06104]
  117559065: claudin-18-like [K06087]
  hcls1 (117559154): hematopoietic lineage cell-specific protein isoform X1 [K06106]
  cldn7a (117559464): claudin-7-A [K06087]
  117559500: cell division control protein 42 homolog [K04393]
  cldn19 (117559860): claudin-19 isoform X1 [K06087]
  117560117: claudin-14-like [K06087]
  si:ch211-191a24.4 (117560477): LOW QUALITY PROTEIN: MARVEL domain-containing protein 3 [K21099]
  117560643: partitioning defective 3 homolog isoform X1 [K04237]
  ppp2r2d (117560810): serine/threonine-protein phosphatase 2A 55 kDa regulatory subunit B delta isoform [K04354]
  cldn5a (117561079): claudin 5a [K06087]
  pcna (117561313): proliferating cell nuclear antigen [K04802]
  prkaa1 (117561518): 5'-AMP-activated protein kinase catalytic subunit alpha-1 [K07198; EC 2.7.11.31]
  prkacab (117561581): cAMP-dependent protein kinase catalytic subunit alpha [K04345; EC 2.7.11.11]
  117561648: claudin-9-like [K06087]
  117561826: tubulin alpha-1A chain-like [K07374]
  117561828: LOW QUALITY PROTEIN: tubulin alpha-1D chain-like [K07374]
  myl2a (117561898): myosin regulatory light chain 2, ventricular/cardiac muscle isoform [K10351]
  ezrb (117562332): ezrin b isoform X1 [K08007]
  pals1b (117562342): LOW QUALITY PROTEIN: MAGUK p55 subfamily member 5b [K06091]
  f11r.1 (117562684): F11 receptor, tandem duplicate 1 [K06089]
  117562693: claudin-15-like [K06087]
  117563109: MAGUK p55 subfamily member 5-A-like [K06091]

[Compounds on the reference map, across all species]
Calcium cation

[Related pathways]
  Adherens junction; Regulation of actin cytoskeleton
